External stimuli response > salinity > gibberellin-abscisic acid signalling pathways crosstalk > transcription factor (DELLA)
Marchantia polymorpha, MapMan bin assignment (MapMan store resource 538)

Identifier: 26.6.2.1
Parent bin: External stimuli response > salinity > gibberellin-abscisic acid signalling pathways crosstalk

Genes assigned to this bin (2):
- mapoly0003s0271
- mapoly0058s0044
